Organism: Thermomonospora cellulosilytica. Proteins placed by automatic annotation (unreviewed entries).

Member: maltokinase (EC 2.7.1.175). Genes: HNR21_006239 (A0A7W3N4K6)
  D-maltose + ATP = alpha-maltose 1-phosphate + ADP + H(+) [RHEA:31915]
Other members. Genes: glgB (HNR21_006254, A0A7W3N4M2)

Pathway: glycogen biosynthesis (glycan biosynthesis) in Thermomonospora cellulosilytica.
